# Oxidative phosphorylation - Caldicellulosiruptor naganoensis
KEGG pathway cnag00190
Organism: Caldicellulosiruptor naganoensis (Prokaryotes > Bacteria > other Bacillota > Caldicellulosiruptor)
The steps and any description are KEGG's general ones. This genome's genes are matched to them by orthology.
Only part of this genome's gene assignments is listed here.
Class: Metabolism > Energy metabolism

## Reactions
- Ubiquinone + NADH + H+ => Ubiquinol + NAD+. Ubiquinone + NADH + H+ + 4 H+ <=> Ubiquinol + NAD+ + 4 H+ (R11945, EC 7.1.1.2). Catalysed by NADH-quinone oxidoreductase subunit F: OTJ99_000390.

## Other genes on the map
- atpF (OTJ99_001294): F-type H+-transporting ATPase subunit b [K02109]
- atpE (OTJ99_001293): F-type H+-transporting ATPase subunit c [K02110]
- atpA (OTJ99_001296): F0F1 ATP synthase subunit alpha [K02111; EC 7.1.2.2, 7.2.2.1]
- atpD (OTJ99_001298): F0F1 ATP synthase subunit beta [K02112; EC 7.1.2.2, 7.2.2.1]
- atpH (OTJ99_001295): F-type H+-transporting ATPase subunit delta [K02113]
- atpC (OTJ99_001299): F-type H+-transporting ATPase subunit epsilon [K02114]
- atpG (OTJ99_001297): F-type H+-transporting ATPase subunit gamma [K02115]
- OTJ99_000287: putative manganese-dependent inorganic diphosphatase [K15986; EC 3.6.1.1]

## Modules complete in this genome
- F-type ATPase, prokaryotes and chloroplasts (M00157)
